Organism: Brassica napus
Source: MapMan bin assignment (PLAZA 5.0)

Genes assigned to this bin (23):
A05p27780, A08p06580, C02p31790, C06p17210, A03p14590, A07p40070, C06p17190, A05p16570, C06p48420, C07p44770, A02p19200, A08p06540, A03p46730, C03p17030, A02p17820, C09p44900, C02p23120, C05p43120, C02p29630, A10p11860, A09p07200, C08p07600, C09p08040

MapMan bin: RNA processing > organelle machinery > RNA modification > C-to-U RNA editing > RNA editing factor (ORRM)
Identifier: 16.11.3.3.2
Parent bin: RNA processing > organelle machinery > RNA modification > C-to-U RNA editing
